# Pseudomonas germanica FIT28

Carbohydrate-active enzymes of this genome, by CAZy family (locus or protein name [GenBank protein]).
Taxonomy ID: 2815720
Lineage: cellular organisms; Bacteria; Pseudomonadati; Pseudomonadota; Gammaproteobacteria; Pseudomonadales; Pseudomonadaceae; Pseudomonas
Glycoside Hydrolases (GH) in 37 proteins; GlycosylTransferases (GT) in 49 proteins; Polysaccharide Lyases (PL) in 3 proteins; Carbohydrate Esterases (CE) in 4 proteins; Auxiliary Activitys (AA) in 1 proteins; Carbohydrate-Binding Modules (CBM) in 8 proteins

GH3 (2): J0G10_20810 (NagZ) [QYY80167.1]; J0G10_07790 (BglX) [QYY83344.1]
GH13 (4): J0G10_15085 [QYY79079.1]; J0G10_25180 (TreC) [QYY80975.1]; J0G10_15090 (TreS) [QYY79080.1]; J0G10_15155 [QYY79092.1]
GH15 (1): J0G10_10590 [QYY83878.1]
GH17 (1): J0G10_09365 [QYY83646.1]
GH17+GT2 (1): J0G10_06730 [QYY83143.1]
GH18 (1): J0G10_19030 [QYY79829.1]
GH19 (1): J0G10_07175 [QYY83224.1]
GH23 (4): J0G10_06295 (MltF) [QYY83060.1]; J0G10_20875 [QYY80180.1]; J0G10_21570 [QYY80307.1]; J0G10_11905 [QYY84110.1]
GH23+CBM50+CBM50 (1): J0G10_18090 [QYY79645.1]
GH24 (1): J0G10_20445 [QYY80099.1]
GH28 (1): J0G10_11745 [QYY84078.1]
GH32 (1): J0G10_15780 [QYY79213.1]
GH50 (1): J0G10_07465 [QYY83279.1]
GH73 (1): J0G10_08855 (FlgJ) [QYY83545.1]
GH77 (1): J0G10_15160 (MalQ) [QYY79093.1]
GH102 (1): J0G10_28740 [QYY81646.1]
GH103 (2): J0G10_27150 (MltB) [QYY81344.1]; J0G10_27115 [QYY81338.1]
GH186 (2): J0G10_02920 [QYY82420.1]; J0G10_06485 [QYY83097.1]
GHnc (6): J0G10_20680 [QYY80141.1]; J0G10_22900 [QYY80562.1]; J0G10_16720 [QYY79388.1]; J0G10_00305 [QYY81930.1]; J0G10_22200 (MltG) [QYY80426.1]; J0G10_27145 [QYY81343.1]
GT1 (2): J0G10_22525 [QYY80490.1]; J0G10_22495 [QYY80484.1]
GT2 (12): J0G10_08910 [QYY83556.1]; J0G10_01905 (PgaC) [QYY82232.1]; J0G10_03450 [QYY82526.1]; J0G10_15125 [QYY79087.1]; J0G10_08175 [QYY83416.1]; J0G10_12105 [QYY84150.1]; J0G10_03235 [QYY82483.1]; J0G10_15715 (ArnC) [QYY79201.1]; J0G10_02925 (MdoH) [QYY82421.1]; J0G10_12110 [QYY84151.1]; J0G10_06070 (Alg8) [QYY84740.1]; J0G10_21735 [QYY80338.1]
GT2+GT2+GT4 (1): J0G10_08870 [QYY83548.1]
GT2+GTnc (1): J0G10_08165 [QYY83414.1]
GT4 (11): J0G10_00845 [QYY82033.1]; J0G10_08010 [QYY83385.1]; J0G10_24390 [QYY84876.1]; J0G10_00825 [QYY82029.1]; J0G10_03415 [QYY82519.1]; J0G10_20665 [QYY80138.1]; J0G10_21690 [QYY80329.1]; J0G10_05670 [QYY82940.1]; J0G10_00820 [QYY82028.1]; J0G10_21685 [QYY84852.1]; J0G10_12120 [QYY84153.1]
GT4+GT4+GT4 (1): J0G10_21750 [QYY80341.1]
GT5 (1): J0G10_15170 (GlgA) [QYY79095.1]
GT9 (2): J0G10_03410 (WaaC) [QYY82518.1]; J0G10_03405 (WaaF) [QYY82517.1]
GT19 (1): J0G10_06845 (LpxB) [QYY83166.1]
GT28 (1): J0G10_25605 (MurG) [QYY81058.1]
GT30 (1): J0G10_03525 (WaaA) [QYY82541.1]
GT35 (1): J0G10_02810 [QYY82399.1]
GT44 (1): J0G10_04160 [QYY82659.1]
GT51 (3): J0G10_26260 (MrcB) [QYY81174.1]; J0G10_03075 [QYY82451.1]; J0G10_29040 (MtgA) [QYY81705.1]
GT83 (1): J0G10_15700 (ArnT) [QYY79198.1]
GT104 (1): J0G10_21470 (EarP) [QYY80287.1]
GT119 (2): J0G10_25610 (FtsW) [QYY84884.1]; J0G10_27155 (RodA) [QYY84895.1]
GT121 (1): J0G10_12115 [QYY84152.1]
GTnc (2): J0G10_16670 [QYY79378.1]; J0G10_08935 (PseG) [QYY83561.1]
PL1 (1): J0G10_11680 [QYY84065.1]
PL5 (1): J0G10_06040 [QYY83010.1]
PL7 (1): J0G10_28665 [QYY81631.1]
CE4 (1): J0G10_09885 (PuuE) [QYY83744.1]
CE4+GH153 (1): J0G10_01900 (PgaB) [QYY82231.1]
CE9 (1): J0G10_06330 (NagA) [QYY83067.1]
CE11 (1): J0G10_25575 [QYY81052.1]
AA10 (1): J0G10_19035 [QYY79830.1]
CBM48+GH13 (3): J0G10_15145 (GlgX) [QYY79090.1]; J0G10_15095 (GlgB) [QYY79081.1]; J0G10_15165 (TreZ) [QYY79094.1]
CBM50 (4): J0G10_03710 [QYY84720.1]; J0G10_06930 [QYY84748.1]; J0G10_01060 [QYY82075.1]; J0G10_02430 (LysM) [QYY82330.1]